Flagellar assembly - Ornithinimicrobium faecis
KEGG pathway ofa02040
Organism: Ornithinimicrobium faecis (Prokaryotes > Bacteria > Actinomycetota > Ornithinimicrobium)
Derived from the reference map by orthology, which does not show that the pathway is active here.
Class: Cellular Processes > Cell motility

Genes
NF556_06015: amino acid ABC transporter substrate-binding protein [K02424]
